Organism: Okibacterium fritillariae. Proteins placed by automatic annotation (unreviewed entries).

Sub-pathway: ppGpp from GTP
Step 1 of 2: GTP diphosphokinase (EC 2.7.6.5). Genes: SAMN06309945_1535 (A0A1T5JHH2)
  GTP + ATP = guanosine 3'-diphosphate 5'-triphosphate + AMP [RHEA:22088]

Pathway: ppGpp biosynthesis (purine metabolism) in Okibacterium fritillariae.
